# Base excision repair - Roseateles amylovorans
KEGG pathway roi03410
Organism: Roseateles amylovorans (Prokaryotes > Bacteria > Betaproteobacteria > Roseateles)
Derived from the reference map by orthology, which does not show that the pathway is active here.
Only part of this genome's gene assignments is listed here.
Class: Genetic Information Processing > Replication and repair

## Genes
xth (N4261_10800): exodeoxyribonuclease III [K01142; EC 3.1.11.2]
N4261_25220: exodeoxyribonuclease III [K01142; EC 3.1.11.2]
N4261_02795: DNA-3-methyladenine glycosylase I [K01246; EC 3.2.2.20]
N4261_09385: DNA-3-methyladenine glycosylase 2 family protein [K01247; EC 3.2.2.21]
ligA (N4261_10560): NAD-dependent DNA ligase LigA [K01972; EC 6.5.1.2]
polA (N4261_07185): DNA polymerase I [K02335; EC 2.7.7.7]
mutY (N4261_20960): A\/G-specific adenine glycosylase [K03575; EC 3.2.2.31]
N4261_02865: uracil-DNA glycosylase [K03648; EC 3.2.2.27]
N4261_16215: DNA-3-methyladenine glycosylase [K03652; EC 3.2.2.21]
recJ (N4261_07040): single-stranded-DNA-specific exonuclease [K07462; EC 3.1.-.-]
mutM (N4261_20965): bifunctional DNA-formamidopyrimidine glycosylase\/DNA-(apurinic or apyrimidinic site) lyase [K10563; EC 3.2.2.23, 4.2.99.18]
nth (N4261_14830): endonuclease III [K10773; EC 3.2.2.-, 4.2.99.18]
N4261_10580: helix-turn-helix domain-containing protein [K13529; EC 3.2.2.21]
N4261_01010: TIGR03915 family putative DNA repair protein [K21929; EC 3.2.2.27]
N4261_03480: uracil-DNA glycosylase [K21929; EC 3.2.2.27]
